Nitrotoluene degradation - Kitasatospora hibisci
KEGG pathway knb00633
Organism: Kitasatospora hibisci (Prokaryotes > Bacteria > Actinomycetota > Kitasatospora)
Genes are placed on KEGG's reference pathway by orthology. The organism may not use every step.
Only part of this genome's gene assignments is listed here.
Class: Metabolism > Xenobiotics biodegradation and metabolism

[Reactions]
Trinitrotoluene => 4-Hydroxylamino-2,6-dinitrotoluene. Trinitrotoluene + 2 NADPH + 2 H+ <=> 4-Hydroxylamino-2,6-dinitrotoluene + 2 NADP+ + H2O (R08014, EC 1.-.-.-). Catalysed by N-ethylmaleimide reductase: ACF9IK_33370.
Trinitrotoluene => 4-Hydroxylamino-2,6-dinitrotoluene. Trinitrotoluene + 2 NADH + 2 H+ <=> 4-Hydroxylamino-2,6-dinitrotoluene + 2 NAD+ + H2O (R08017, EC 1.-.-.-). Catalysed by N-ethylmaleimide reductase: ACF9IK_33370.
Trinitrotoluene => 2-Hydroxylamino-4,6-dinitrotoluene. Trinitrotoluene + 2 NADH + 2 H+ <=> 2-Hydroxylamino-4,6-dinitrotoluene + 2 NAD+ + H2O (R08042, EC 1.-.-.-). Catalysed by N-ethylmaleimide reductase: ACF9IK_33370.
